Organism: Agathobaculum NTUH-O15-33, genome GCF_033193315.1 (Clostridia); 1 of 17 orthologous groups of one pathway present.

- Ycf37, Photosystem I assembly protein Ycf37, contains TPR repeats (COG5714): RWV98_RS17395 (WP_317862394.1, 312 aa)
Not found in this genome: PsaA (COG5701), PsaB (COG5702), PsaC (COG5703), PsaD (COG5704), PsaE (COG5705), PsaF (COG5706), PsaI (COG5707), PsaJ (COG5708), PsaK (COG5709), PsaL (COG5710), PsaM (COG5711), Ycf4 (COG5712), Ycf3 (COG5713), Ycf33 (COG5715), LHCA5 (COG5743), PsaX (COG5745)

Pathway or system: Photosystem I.
